# Protein translocation > chloroplast > inner envelope TIC translocation system > AAA-ATPase motor complex > FtsH12-FtsHi subcomplex > component FtsH12

Organism: Durio zibethinus
Source: MapMan bin assignment (PLAZA 5.0)

Genes assigned to this bin (1):
- Duzib213G0016

Identifier: 23.1.3.4.1.1
Parent bin: Protein translocation > chloroplast > inner envelope TIC translocation system > AAA-ATPase motor complex > FtsH12-FtsHi subcomplex
